One subsystem of Halomonas_stevensii_CORRECTED (javiersolerasanchez/TFG_MicrobialCommunity), a genome-scale metabolic model of Vreelandella stevensii: 7 reactions and 14 genes.
The model file names no subsystems; reactions are grouped by the subsystem or pathway that their identifiers have in BiGG, VMH, KEGG or MetaCyc, so a group may be only a fragment of its pathway.

1. dTTP:alpha-D-glucose-1-phosphate thymidylyltransferase, EC 2.7.7.24
   Glucose-1-phosphate + TTP ⇌ PPi + dTDPglucose  (cytosol_0)
   Genes: fig|1177117.3.peg.3072 or fig|1177117.3.peg.90

2. dTDPglucose 4,6-hydro-lyase, EC 4.2.1.46
   dTDPglucose → H2O + dTDP-4-oxo-6-deoxy-D-glucose  (cytosol_0)
   Genes: fig|1177117.3.peg.84

3. dTDP-4-dehydro-6-deoxy-D-glucose 3,5-epimerase, EC 5.1.3.13
   dTDP-4-oxo-6-deoxy-D-glucose ⇌ dTDP-4-oxo-L-rhamnose  (cytosol_0)
   Genes: fig|1177117.3.peg.91

4. dTDP-6-deoxy-L-mannose:NADP+ 4-oxidoreductase, EC 1.1.1.133
   NADP + dTDP-rhamnose ⇌ NADPH + H+ + dTDP-4-oxo-L-rhamnose  (cytosol_0)
   Genes: fig|1177117.3.peg.2501 or fig|1177117.3.peg.86

5. 1D-myo-Inositol 3-phosphate phosphahydrolase, EC 3.1.3.25
   H2O + Inositol 3-phosphate → Phosphate + H+ + L-Inositol  (cytosol_0)
   Genes: fig|1177117.3.peg.513 or fig|1177117.3.peg.1653 or fig|1177117.3.peg.2835

6. myo-Inositol:NAD+ 2-oxidoreductase, EC 1.1.1.18
   NAD + L-Inositol ⇌ NADH + H+ + 2-Inosose  (cytosol_0)
   Genes: fig|1177117.3.peg.2001 or fig|1177117.3.peg.1423 or fig|1177117.3.peg.2002 or fig|1177117.3.peg.2003

7. ATP:D-glucose 6-phosphotransferase, EC 2.7.1.1, 2.7.1.2
   ATP + D-Glucose ⇌ ADP + D-glucose-6-phosphate  (cytosol_0)
   Genes: fig|1177117.3.peg.943

Subsystem: Streptomycin biosynthesis